L-cysteine biosynthesis in Staphylococcus piscifermentans

Class: Amino-acid biosynthesis. Proteins placed by automatic annotation (unreviewed entries).

Sub-pathway: L-cysteine from L-serine
Step 1 of 2: serine O-acetyltransferase (EC 2.3.1.30). Genes: cysE (SPI02_15650, A0A239UGL3)
  L-serine + acetyl-CoA = O-acetyl-L-serine + CoA [RHEA:24560]
Step 2 of 2: cysteine synthase (EC 2.5.1.47). Genes: SPI02_18490 (A0A239UH18)
  O-acetyl-L-serine + hydrogen sulfide = L-cysteine + acetate [RHEA:14829]
